Vitamin B2 metabolism in Klebsiella aerogenes CAV1320
Subsystem of AGORA2 Klebsiella aerogenes CAV1320, a genome-scale metabolic model of Klebsiella aerogenes CAV1320, version 2.01. It holds 13 reactions and 13 genes.
Reactions are grouped by the subsystem they have in other AGORA2 strains.

reaction | equation | compartment | EC | gene rule | PMID
3,4-Dihydroxy-2-butanone-4-phosphate synthase | D-ribulose 5-phosphate(2-) → 3,4-dihydroxy-2-butanone 4-phosphate + Formate + H+ | cytoplasm | 4.1.99.12 | Klebsiella_aerogenes_CAV1320__.RAST.CDS.330 and Klebsiella_aerogenes_CAV1320__.RAST.CDS.3834 | -
riboflavin synthase | 4-(1-D-Ribitylamino)-5-aminouracil + 3,4-dihydroxy-2-butanone 4-phosphate → 6,7-Dimethyl-8-(1-D-ribityl)lumazine + 2 H2O + phosphate | cytoplasm | 2.5.1.9 | Klebsiella_aerogenes_CAV1320__.RAST.CDS.2072 | -
riboflavin synthase | 2 6,7-Dimethyl-8-(1-D-ribityl)lumazine → 4-(1-D-Ribitylamino)-5-aminouracil + Riboflavin | cytoplasm | 2.5.1.9 | Klebsiella_aerogenes_CAV1320__.RAST.CDS.1009 | -
Riboflavin Kinase | ATP + Riboflavin → ADP + FMN + H+ | cytoplasm | 2.7.1.26 | Klebsiella_aerogenes_CAV1320__.RAST.CDS.2431 and Klebsiella_aerogenes_CAV1320__.RAST.CDS.2431 | -
FMN Adenylyltransferase | ATP + FMN + H+ → FAD + Diphosphate | cytoplasm | 2.7.7.2 | Klebsiella_aerogenes_CAV1320__.RAST.CDS.2431 and Klebsiella_aerogenes_CAV1320__.RAST.CDS.2431 | -
FMN reductase | FMN + H+ + NADH → Reduced FMN + NAD+ | cytoplasm | 1.5.1.29 | Klebsiella_aerogenes_CAV1320__.RAST.CDS.1517 | -
Ferroxidase | 4 Fe2+ + 4 H+ + O2 → 4 Fe3+ + 2 H2O | cytoplasm | 1.16.3.1 | Klebsiella_aerogenes_CAV1320__.RAST.CDS.1655 | -
GTP cyclohydrolase II | GTP + 3 H2O → 2,5-Diamino-6-hydroxy-4-(5-phosphoribosylamino)-pyrimidine + Formate + 2 H+ + Diphosphate | cytoplasm | 3.5.4.25 | Klebsiella_aerogenes_CAV1320__.RAST.CDS.330 | -
diaminohydroxyphosphoribosylaminopyrimidine deaminase | 2,5-Diamino-6-hydroxy-4-(5-phosphoribosylamino)-pyrimidine + H2O + H+ → 5-Amino-6-(5-phosphoribosylamino)uracil + Ammonium | cytoplasm | 3.5.4.26 | Klebsiella_aerogenes_CAV1320__.RAST.CDS.2073 and Klebsiella_aerogenes_CAV1320__.RAST.CDS.2073 | -
5-amino-6-(5-phosphoribosylamino)uracil reductase | 5-Amino-6-(5-phosphoribosylamino)uracil + H+ + NADPH → 5-Amino-6-(5-phosphoribitylamino)uracil + NADP+ | cytoplasm | 1.1.1.193 | Klebsiella_aerogenes_CAV1320__.RAST.CDS.2073 | -
pyrimidine phosphatase | 5-Amino-6-(5-phosphoribitylamino)uracil + H2O → 4-(1-D-Ribitylamino)-5-aminouracil + phosphate | cytoplasm | 3.1.3.- | - | -
GTP diphosphokinase | ATP + GTP → AMP + Guanosine 3-diphosphate 5-triphosphate + H+ | cytoplasm | 2.7.6.5 | Klebsiella_aerogenes_CAV1320__.RAST.CDS.4136 or Klebsiella_aerogenes_CAV1320__.RAST.CDS.3261 | -
5-Nucleotidase (dTMP) | H2O + NMN → phosphate + N-Ribosylnicotinamide | cytoplasm | 3.1.3.35, 3.1.3.5, 3.1.3.89 | Klebsiella_aerogenes_CAV1320__.RAST.CDS.1975 or Klebsiella_aerogenes_CAV1320__.RAST.CDS.4001 or Klebsiella_aerogenes_CAV1320__.RAST.CDS.2866 | -

Genes: Klebsiella_aerogenes_CAV1320__.RAST.CDS.2073, Klebsiella_aerogenes_CAV1320__.RAST.CDS.330, Klebsiella_aerogenes_CAV1320__.RAST.CDS.3834, Klebsiella_aerogenes_CAV1320__.RAST.CDS.1655, Klebsiella_aerogenes_CAV1320__.RAST.CDS.2431, Klebsiella_aerogenes_CAV1320__.RAST.CDS.1517, Klebsiella_aerogenes_CAV1320__.RAST.CDS.4136, Klebsiella_aerogenes_CAV1320__.RAST.CDS.3261, Klebsiella_aerogenes_CAV1320__.RAST.CDS.1975, Klebsiella_aerogenes_CAV1320__.RAST.CDS.4001, Klebsiella_aerogenes_CAV1320__.RAST.CDS.2866, Klebsiella_aerogenes_CAV1320__.RAST.CDS.2072, Klebsiella_aerogenes_CAV1320__.RAST.CDS.1009